Siroheme biosynthesis in Xanthomonas pisi

Class: Porphyrin-containing compound metabolism. Proteins placed by automatic annotation (unreviewed entries).

Sub-pathway: sirohydrochlorin from precorrin-2
Step 1 of 1: precorrin-2 dehydrogenase (EC 1.3.1.76). Genes: XpiCFBP4643_19880 (A0A2S7CWI3)
  precorrin-2 + NAD(+) = sirohydrochlorin + NADH + 2 H(+) [RHEA:15613]

Not placed at a step:
Other members. Genes: cobA (XpiCFBP4643_19925, A0A2S7CWH3), cobA (XpiCFBP4643_13465, A0A2S7D1Z9)
